A KEGG organism pathway
Organism: Pseudomonas bubulae (Prokaryotes > Bacteria > other Gammaproteobacteria > Pseudomonas)
Derived from the reference map by orthology, which does not show that the pathway is active here.
Only part of this genome's gene assignments is listed here.

Genes
- petA (V6B39_08300): ubiquinol-cytochrome c reductase iron-sulfur subunit [K00411; EC 7.1.1.8]

Name of this pathway: Efferocytosis - Pseudomonas bubulae
KEGG pathway pbub04148
Class: Cellular Processes > Transport and catabolism
